# Tryptophan metabolism - Methylobacterium terrae
KEGG pathway mtea00380
Organism: Methylobacterium terrae (Prokaryotes > Bacteria > Alphaproteobacteria > Methylobacterium)
The steps and any description are KEGG's general ones. This genome's genes are matched to them by orthology.
Class: Metabolism > Amino acid metabolism

Reactions
- 5-Hydroxy-L-tryptophan => Serotonin. 5-Hydroxy-L-tryptophan <=> Serotonin + CO2 (R02701, EC 4.1.1.28). Catalysed by aromatic-L-amino-acid/L-tryptophan decarboxylase: DK419_02940.
- L-Tryptophan => Tryptamine. L-Tryptophan <=> Tryptamine + CO2 (R00685, EC 4.1.1.105, 4.1.1.28). Catalysed by aromatic-L-amino-acid/L-tryptophan decarboxylase: DK419_02940.
- 3-Hydroxyanthranilate => Cinnavalininate. 2 3-Hydroxyanthranilate + 4 Oxygen <=> Cinnavalininate + 2 Superoxide + 2 Hydrogen peroxide + 2 H+ (R02670, EC 1.11.1.6). Catalysed by catalase: DK419_10960, DK419_11735, DK419_26080.
- Indole-3-acetaldehyde => Indole-3-acetate. Indole-3-acetaldehyde + NAD+ + H2O <=> Indole-3-acetate + NADH + H+ (R02678, EC 1.2.1.3). Catalysed by aldehyde dehydrogenase (NAD+): DK419_03720, DK419_03795, DK419_23765.
- (Indol-3-yl)acetamide => Indole-3-acetate. (Indol-3-yl)acetamide + H2O <=> Indole-3-acetate + Ammonia (R03096, EC 3.5.1.4). Catalysed by amidase: DK419_02000, DK419_15295, DK419_16290.
- 3-Indoleacetonitrile => (Indol-3-yl)acetamide. (Indol-3-yl)acetamide <=> 3-Indoleacetonitrile + H2O (R04020, EC 4.2.1.84). Catalysed by nitrile hydratase subunit alpha: nthA (DK419_28010); nitrile hydratase subunit beta: nthB (DK419_28015).
- 3-Hydroxykynurenamine => 4,8-Dihydroxyquinoline. 3-Hydroxykynurenamine + Oxygen <=> 4,8-Dihydroxyquinoline + Ammonia + Hydrogen peroxide (R04907, EC 1.4.3.4). Catalysed by monoamine oxidase: DK419_23105.
- 2-Oxoadipate => Glutaryl-CoA. 2-Oxoadipate + CoA + NAD+ <=> Glutaryl-CoA + CO2 + NADH + H+ (R01933, EC 1.2.1.-). Catalysed by dihydrolipoyl dehydrogenase: lpdA (DK419_03865), lpdA (DK419_05115), DK419_07880, DK419_08440, lpdA (DK419_25395); 2-oxoglutarate dehydrogenase E2 component (dihydrolipoamide succinyltransferase): DK419_08450.
- Glutaryl-CoA => Crotonoyl-CoA. Glutaryl-CoA + Electron-transferring flavoprotein <=> Crotonoyl-CoA + Reduced electron-transferring flavoprotein + CO2 (R02488, EC 1.3.8.6). Catalysed by glutaryl-CoA dehydrogenase: DK419_08325.
- Crotonoyl-CoA => (S)-3-Hydroxybutanoyl-CoA. (S)-3-Hydroxybutanoyl-CoA <=> Crotonoyl-CoA + H2O (R03026, EC 4.2.1.17). Catalysed by enoyl-CoA hydratase: DK419_00265.
- Acetoacetyl-CoA => Acetyl-CoA. 2 Acetyl-CoA <=> CoA + Acetoacetyl-CoA (R00238, EC 2.3.1.9). Catalysed by acetyl-CoA C-acetyltransferase: DK419_06780, DK419_08990, DK419_09005, DK419_11775, DK419_21525.
- 5-Hydroxykynurenine => 5-Hydroxykynurenamine. 5-Hydroxykynurenamine + CO2 <=> 5-Hydroxykynurenine (R04909, EC 4.1.1.28). Catalysed by aromatic-L-amino-acid/L-tryptophan decarboxylase: DK419_02940.
- 5-Hydroxykynurenamine => 4,6-Dihydroxyquinoline. 5-Hydroxykynurenamine + H2O + Oxygen <=> 4,6-Dihydroxyquinoline + Ammonia + Hydrogen peroxide + H2O (R04908, EC 1.4.3.4). Catalysed by monoamine oxidase: DK419_23105.
- Serotonin => 5-Hydroxyindoleacetaldehyde. Serotonin + H2O + Oxygen <=> 5-Hydroxyindoleacetaldehyde + Ammonia + Hydrogen peroxide (R02908, EC 1.4.3.4). Catalysed by monoamine oxidase: DK419_23105.
- 5-Hydroxyindoleacetaldehyde => 5-Hydroxyindoleacetate. 5-Hydroxyindoleacetaldehyde + NAD+ + H2O <=> 5-Hydroxyindoleacetate + H+ + NADH (R04903, EC 1.2.1.3). Catalysed by aldehyde dehydrogenase (NAD+): DK419_03720, DK419_03795, DK419_23765.
- Tryptamine => Indole-3-acetaldehyde. Tryptamine + H2O + Oxygen <=> Indole-3-acetaldehyde + Ammonia + Hydrogen peroxide (R02173, EC 1.4.3.4). Catalysed by monoamine oxidase: DK419_23105.
